Phytoene biosynthesis in Streptomyces ferrugineus

Class: Carotenoid biosynthesis. Proteins placed by automatic annotation (unreviewed entries).

Other members. Genes: hpnD (IM697_28475, A0A7M2SF96)
